Isomerases: isomerases altering macromolecular conformation (EC 5.6) in the metabolic network rhea_CLOAB of Clostridium acetobutylicum (strain ATCC 824 / DSM 792 / JCM 1419 / IAM 19013 / LMG 5710 / NBRC 13948 / NRRL B-527 / VKM B-1787 / 2291 / W)

- ADP + H(+) + phosphate <=> ATP + H2O [generic compartment 1]. Genes: CA_C2262 or CA_C2284. EC 5.6.2.4
